Organism: Eucalyptus grandis
Source: MapMan bin assignment (PLAZA 5.0)

Genes assigned to this bin (1):
- LOC104454114 (uncharacterized RNA-binding protein C1827.05c)

MapMan bin: Protein biosynthesis > ribosome biogenesis > large ribosomal subunit (LSU) > LSU processome > pre-60S ribosomal subunit nuclear assembly > assembly factor (NOP15)
Identifier: 17.1.2.2.1.7
Parent bin: Protein biosynthesis > ribosome biogenesis > large ribosomal subunit (LSU) > LSU processome > pre-60S ribosomal subunit nuclear assembly
